Carotenoid biosynthesis in Gordonia sp. KTR9
Subsystem of Path2Models BMID000000142228, a genome-scale metabolic model of Gordonia sp. KTR9. It holds 5 reactions and 1 gene.
The model assigns no subsystems; reactions are grouped by the KEGG pathway of their KEGG reaction, so a group may be only a fragment of its pathway. Arrows are two-way because the pipeline did not curate directions.

1. carotenoid beta-end group lyase (decyclizing), EC 5.5.1.-, 5.5.1.19
   neurosporene ⇌ beta-zeacarotene  (intracellular)
   Genes: KTR9_2309

2. carotenoid beta-end group lyase (decyclizing), EC 5.5.1.19
   beta-zeacarotene ⇌ 7,8-Dihydro-beta-carotene  (intracellular)
   Genes: KTR9_2309

3. carotenoid beta-end group lyase (decyclizing), EC 5.5.1.19
   all-trans-beta-carotene ⇌ gamma-carotene  (intracellular)
   Genes: KTR9_2309

4. carotenoid beta-end group lyase (decyclizing), EC 5.5.1.19
   lycopene ⇌ gamma-carotene  (intracellular)
   Genes: KTR9_2309

5. carotenoid beta-end group lyase (decyclizing), EC 5.5.1.-, 5.5.1.19
   delta-carotene ⇌ alpha-carotene  (intracellular)
   Genes: KTR9_2309